One subsystem of EMBL GEMs Martelella mediterranea DSM 17316 MACL11, a genome-scale metabolic model of Martelella mediterranea DSM 17316 MACL11: 92 reactions and 145 genes.
The model file names no subsystems; reactions are grouped by the subsystem or pathway that their identifiers have in BiGG, VMH, KEGG or MetaCyc, so a group may be only a fragment of its pathway.

reaction | equation | compartment | EC | gene rule | PMID
2 Phosphoglycolate transport inout via proton symport | H+ [extracellular space] + 2-Phosphoglycolate [extracellular space] ⇌ 2-Phosphoglycolate [cytosol] + H+ [cytosol] | several | - | - | -
3  AMP transport inout via proton symport | 3'-AMP [extracellular space] + H+ [extracellular space] ⇌ H+ [cytosol] + 3'-AMP [cytosol] | several | - | - | -
3  CMP transport in via proton symport | 3'-cmp [extracellular space] + H+ [extracellular space] ⇌ H+ [cytosol] + 3'-cmp [cytosol] | several | - | - | -
Guanosine 3  phsophate transport inout via proton symport | 3'-GMP [extracellular space] + H+ [extracellular space] ⇌ H+ [cytosol] + 3'-GMP [cytosol] | several | - | - | -
3  UMP transport in via proton symport | 3'-UMP [extracellular space] + H+ [extracellular space] ⇌ H+ [cytosol] + 3'-UMP [cytosol] | several | - | - | -
N acetyl D mannosamine proton symport | N-Acetyl-D-mannosamine [extracellular space] + H+ [extracellular space] → N-Acetyl-D-mannosamine [cytosol] + H+ [cytosol] | several | - | - | -
Agmatine/putrescine antiporter (periplasm) | Putrescine [cytosol] + Agmatine [periplasm] ⇌ Agmatine [cytosol] + Putrescine [periplasm] | several | - | WP_018067709.1 | -
L-alanine transport via ABC system | ATP [cytosol] + H2O [cytosol] + L-Alanine [extracellular space] → ADP [cytosol] + L-Alanine [cytosol] + H+ [cytosol] + Phosphate [cytosol] | several | - | WP_018063920.1 and WP_018066260.1 and WP_018066992.1 and WP_018066993.1 and WP_051085145.1 | -
L-arabinose transport via ABC system | ATP [cytosol] + H2O [cytosol] + L-Arabinose [extracellular space] → ADP [cytosol] + L-Arabinose [cytosol] + H+ [cytosol] + Phosphate [cytosol] | several | 3.6.3.17 | WP_018064700.1 or (WP_018062905.1 and WP_018062906.1 and WP_018064286.1) | -
L-arabinose transport via proton symport | L-Arabinose [extracellular space] + H+ [extracellular space] ⇌ L-Arabinose [cytosol] + H+ [cytosol] | several | - | WP_018065345.1 | -
Butanesulfonate transport via ABC system | ATP [cytosol] + H2O [cytosol] + Butanesulfonate [extracellular space] → ADP [cytosol] + H+ [cytosol] + Phosphate [cytosol] + Butanesulfonate [cytosol] | several | - | WP_018064455.1 and WP_018065189.1 and WP_018066793.1 | -
Calcium efflux  via ABC system | ATP [cytosol] + Calcium [cytosol] + H2O [cytosol] → ADP [cytosol] + H+ [cytosol] + Phosphate [cytosol] + Calcium [extracellular space] | several | 3.6.3, 3.6.3.8 | WP_079920741.1 | -
Calcium transport inout via proton antiporter | Calcium [cytosol] + H+ [extracellular space] ⇌ H+ [cytosol] + Calcium [extracellular space] | several | - | WP_018062754.1 | -
Cadmium transport out via ABC system | ATP [cytosol] + Cadmium [cytosol] + H2O [cytosol] → ADP [cytosol] + H+ [cytosol] + Phosphate [cytosol] + Cadmium [extracellular space] | several | 3.6.3.46 | WP_018062758.1 | -
Choline transport via ABC system | ATP [cytosol] + H2O [cytosol] + Choline [extracellular space] → ADP [cytosol] + Choline [cytosol] + H+ [cytosol] + Phosphate [cytosol] | several | - | (WP_018063884.1 and WP_018065766.1) or (WP_018067602.1 and WP_018067603.1 and WP_018067604.1 and WP_018067605.1) | -
Choline sulfate transport in via ABC system | ATP [cytosol] + H2O [cytosol] + Choline sulfate [extracellular space] → ADP [cytosol] + H+ [cytosol] + Phosphate [cytosol] + Choline sulfate [cytosol] | several | - | - | -
Citrate transport in via Ni complex | Citrate [extracellular space] + H+ [extracellular space] + Nickel [extracellular space] → Citrate [cytosol] + H+ [cytosol] + Nickel [cytosol] | several | - | - | -
L-carnitine transport via ABC system | ATP [cytosol] + H2O [cytosol] + L-Carnitine [extracellular space] → ADP [cytosol] + L-Carnitine [cytosol] + H+ [cytosol] + Phosphate [cytosol] | several | - | WP_018063884.1 and WP_018065766.1 | -
Copper export via ATPase | ATP [cytosol] + Cu2+ [cytosol] + H2O [cytosol] → ADP [cytosol] + H+ [cytosol] + Phosphate [cytosol] + Cu2+ [extracellular space] | several | 3.6.3.4 | WP_018065823.1 | -
D-alanine transport via proton symport | D-Alanine [extracellular space] + H+ [extracellular space] ⇌ D-Alanine [cytosol] + H+ [cytosol] | several | - | WP_026173542.1 | -
Dextrin transport in via proton symport | H+ [extracellular space] + Dextrin [extracellular space] → H+ [cytosol] + Dextrin [cytosol] | several | - | - | -
1-deoxy-d-xyluose transport | 1-deoxy-D-xylulose [extracellular space] ⇌ 1-deoxy-D-xylulose [periplasm] | several | - | - | -
Ethanesulfonate transport via ABC system | ATP [cytosol] + H2O [cytosol] + Ethanesulfonate [extracellular space] → ADP [cytosol] + H+ [cytosol] + Phosphate [cytosol] + Ethanesulfonate [cytosol] | several | - | WP_018064455.1 and WP_018065189.1 and WP_018066793.1 | -
Iron (II) transport via ABC system | ATP [cytosol] + H2O [cytosol] + Fe2+ [extracellular space] → ADP [cytosol] + Fe2+ [cytosol] + H+ [cytosol] + Phosphate [cytosol] | several | - | WP_018067795.1 or (WP_018063023.1 and WP_018066753.1) or (WP_018063375.1 and WP_018063749.1 and WP_051085064.1) | -
Iron (III) transport via ABC system | ATP [cytosol] + H2O [cytosol] + Fe3+ [extracellular space] → ADP [cytosol] + Fe3+ [cytosol] + H+ [cytosol] + Phosphate [cytosol] | several | 3.6.3.30 | (WP_018063023.1 and WP_018066753.1) or (WP_018062761.1 and WP_018062762.1 and WP_018064571.1) or (WP_018062761.1 and WP_018062912.1 and WP_018064571.1) or (WP_018062761.1 and WP_018064571.1 and WP_018065494.1) or (WP_018062762.1 and WP_018064569.1 and WP_018064571.1) or (WP_018062762.1 and WP_018064571.1 and WP_026173550.1) or (WP_018062912.1 and WP_018064569.1 and WP_018064571.1) or (WP_018062912.1 and WP_018064571.1 and WP_026173550.1) or (WP_018064569.1 and WP_018064571.1 and WP_018065494.1) or (WP_018064571.1 and WP_018065494.1 and WP_026173550.1) | -
Ferric iron uptake, plasma membrane | Fe3+ [extracellular space] → Fe3+ [cytosol] | several | - | WP_018066921.1 | -
Iron  III  dicitrate transport via ABC system | ATP [cytosol] + H2O [cytosol] + 2 Citrate [extracellular space] + Fe3+ [extracellular space] → ADP [cytosol] + 2 Citrate [cytosol] + Fe3+ [cytosol] + H+ [cytosol] + Phosphate [cytosol] | several | - | WP_018062818.1 and WP_018062820.1 and WP_018066688.1 | -
Folate transport via proton simport | H+ [extracellular space] + Folate [extracellular space] ⇌ H+ [cytosol] + Folate [cytosol] | several | - | - | -
D-fructose transport via PEP:Pyr PTS | Phosphoenolpyruvate [cytosol] + D-Fructose [extracellular space] → D-Fructose 1-phosphate [cytosol] + Pyruvate [cytosol] | several | - | WP_018065559.1 or (WP_018065243.1 and WP_018065316.1 and WP_018065559.1) | -
D-galactose transport via ABC system | ATP [cytosol] + H2O [cytosol] + D-Galactose [extracellular space] → ADP [cytosol] + D-Galactose [cytosol] + H+ [cytosol] + Phosphate [cytosol] | several | 3.6.3.17 | WP_018062874.1 and WP_026173964.1 and WP_033409755.1 | -
D-galactonate transport via proton symport, reversible | D-Galactonate [extracellular space] + H+ [extracellular space] ⇌ D-Galactonate [cytosol] + H+ [cytosol] | several | - | - | -
D galactose transport in via proton symport | D-Galactose [extracellular space] + H+ [extracellular space] → D-Galactose [cytosol] + H+ [cytosol] | several | - | WP_079920958.1 | -
D-glucose transport via ABC system | ATP [cytosol] + H2O [cytosol] + D-Glucose [extracellular space] → ADP [cytosol] + D-Glucose [cytosol] + H+ [cytosol] + Phosphate [cytosol] | several | 3.6.3.17 | (WP_018062874.1 and WP_026173964.1 and WP_033409755.1) or (WP_018062994.1 and WP_018062995.1 and WP_018063149.1) | -
L-glutamine transport via ABC system | ATP [cytosol] + H2O [cytosol] + L-Glutamine [extracellular space] → ADP [cytosol] + L-Glutamine [cytosol] + H+ [cytosol] + Phosphate [cytosol] | several | 3.6.3.21 | (WP_018064244.1 and WP_018064436.1 and WP_026173310.1) or (WP_018064246.1 and WP_018064436.1 and WP_018064713.1) | -
L-glutamate transport via ABC system | ATP [cytosol] + H2O [cytosol] + L-Glutamate [extracellular space] → ADP [cytosol] + L-Glutamate [cytosol] + H+ [cytosol] + Phosphate [cytosol] | several | 3.6.3.21 | WP_018064246.1 and WP_018066810.1 | -
Glucan transport via ATP transporter | ATP [cytosol] + H2O [cytosol] + Beta-1,3/1,4-glucan (Barley, n=6, Glc beta1->3,4 Glc) [extracellular space] → ADP [cytosol] + H+ [cytosol] + Phosphate [cytosol] + Beta-1,3/1,4-glucan (Barley, n=6, Glc beta1->3,4 Glc) [cytosol] | several | - | - | -
Glucan transport via ATP transporter | ATP [cytosol] + H2O [cytosol] + Beta-1,3/1,4-glucan (Barley, n=4, Glc beta1->3,4 Glc) [extracellular space] → ADP [cytosol] + H+ [cytosol] + Phosphate [cytosol] + Beta-1,3/1,4-glucan (Barley, n=4, Glc beta1->3,4 Glc) [cytosol] | several | - | - | -
Glycine transport via ABC system | ATP [cytosol] + H2O [cytosol] + Glycine [periplasm] → ADP [cytosol] + Glycine [cytosol] + H+ [cytosol] + Phosphate [cytosol] | several | - | WP_018066330.1 and WP_018066331.1 and WP_018066333.1 and WP_026173741.1 | -
Glycine betaine transport via ABC system | ATP [cytosol] + H2O [cytosol] + Glycine betaine [extracellular space] → ADP [cytosol] + Glycine betaine [cytosol] + H+ [cytosol] + Phosphate [cytosol] | several | - | (WP_018063884.1 and WP_018065766.1) or (WP_018067602.1 and WP_018067603.1 and WP_018067604.1 and WP_018067605.1) | -
Glycine betaine transport via proton symport, reversible | Glycine betaine [extracellular space] + H+ [extracellular space] ⇌ Glycine betaine [cytosol] + H+ [cytosol] | several | - | WP_018063462.1 or WP_018064872.1 | -
Sn-Glycerol 3-phosphate transport via ABC system | ATP [cytosol] + H2O [cytosol] + Glycerol 3-phosphate [extracellular space] → ADP [cytosol] + Glycerol 3-phosphate [cytosol] + H+ [cytosol] + Phosphate [cytosol] | several | 3.6.3.20 | (WP_018063393.1 and WP_018064288.1 and WP_018067104.1) or (WP_018065075.1 and WP_018065076.1 and WP_018065296.1 and WP_026173524.1) | -
Hexadecanoate transport via proton symport | H+ [periplasm] + Hexadecanoate (n-C16:0) [periplasm] → H+ [cytosol] + Hexadecanoate (n-C16:0) [cytosol] | several | - | WP_018064775.1 or WP_051085088.1 | -
Hexanesulfonate transport via ABC system | ATP [cytosol] + H2O [cytosol] + Hexanesulfonate [extracellular space] → ADP [cytosol] + H+ [cytosol] + Phosphate [cytosol] + Hexanesulfonate [cytosol] | several | - | WP_018064455.1 and WP_018065189.1 and WP_018066793.1 | -
Mercury transport | Hg2+ [extracellular space] ⇌ Hg2+ [cytosol] | several | - | WP_018064548.1 | -
L-isoleucine transport via ABC system | ATP [cytosol] + H2O [cytosol] + L-Isoleucine [extracellular space] → ADP [cytosol] + H+ [cytosol] + L-Isoleucine [cytosol] + Phosphate [cytosol] | several | - | WP_018063920.1 and WP_018066260.1 and WP_018066992.1 and WP_018066993.1 and WP_051085145.1 | -
Inositol transport in via ABC transport | ATP [cytosol] + H2O [cytosol] + Myo-Inositol [extracellular space] → ADP [cytosol] + H+ [cytosol] + Myo-Inositol [cytosol] + Phosphate [cytosol] | several | - | WP_018063991.1 and WP_018064707.1 and WP_018064708.1 and WP_018064710.1 | -
Isethionate transport via ABC system | ATP [cytosol] + H2O [cytosol] + Isethionate [extracellular space] → ADP [cytosol] + H+ [cytosol] + Phosphate [cytosol] + Isethionate [cytosol] | several | - | WP_018064455.1 and WP_018065189.1 and WP_018066793.1 | -
Potassium transport via uniport (facilitated diffusion) | Potassium [extracellular space] → Potassium [cytosol] | several | - | WP_018063224.1 | -
Lactose transport via ABC system (import) | ATP [cytosol] + H2O [cytosol] + Lactose [extracellular space] → ADP [cytosol] + H+ [cytosol] + Lactose [cytosol] + Phosphate [cytosol] | several | - | WP_018062690.1 and WP_018064670.1 and WP_018067541.1 | -
L-leucine transport via ABC system | ATP [cytosol] + H2O [cytosol] + L-Leucine [extracellular space] → ADP [cytosol] + H+ [cytosol] + L-Leucine [cytosol] + Phosphate [cytosol] | several | - | (WP_018063916.1 and WP_018063920.1 and WP_018066260.1 and WP_018066992.1 and WP_018066993.1) or (WP_018063920.1 and WP_018066260.1 and WP_018066992.1 and WP_018066993.1 and WP_051085145.1) | -
L LACt3 | L-Lactate [cytosol] + H+ [extracellular space] → H+ [cytosol] + L-Lactate [extracellular space] | several | - | WP_026173769.1 | -
Laminoribiose transport via ABC-transporter | ATP [cytosol] + H2O [cytosol] + Laminaribiose [extracellular space] → ADP [cytosol] + H+ [cytosol] + Phosphate [cytosol] + Laminaribiose [cytosol] | several | - | WP_018062874.1 and WP_026173964.1 and WP_033409755.1 | -
L lysine transport out via proton antiport reversible | L-Lysine [cytosol] + H+ [extracellular space] → H+ [cytosol] + L-Lysine [extracellular space] | several | - | WP_018062698.1 | -
Na+/malate symporter | L-Malate [extracellular space] + Sodium [extracellular space] → L-Malate [periplasm] + Sodium [periplasm] | several | - | WP_018066756.1 | -
Maltose transport via ABC system | ATP [cytosol] + H2O [cytosol] + Maltose [extracellular space] → ADP [cytosol] + H+ [cytosol] + Maltose [cytosol] + Phosphate [cytosol] | several | 3.6.3.19 | (WP_018062874.1 and WP_026173964.1 and WP_033409755.1) or (WP_018062994.1 and WP_018062995.1 and WP_018063149.1) or (WP_018064022.1 and WP_018067080.1 and WP_033409755.1) or (WP_018064090.1 and WP_018064922.1 and WP_026173145.1) | -
MALTHPabc | ATP [cytosol] + H2O [cytosol] + Maltoheptaose [extracellular space] → ADP [cytosol] + H+ [cytosol] + Maltoheptaose [cytosol] + Phosphate [cytosol] | several | - | WP_018062994.1 and WP_018062995.1 and WP_018063149.1 | -
Maltotriose transport via ABC system | ATP [cytosol] + H2O [cytosol] + Maltotriose [extracellular space] → ADP [cytosol] + H+ [cytosol] + Maltotriose [cytosol] + Phosphate [cytosol] | several | 3.6.3 | WP_018062874.1 and WP_026173964.1 and WP_033409755.1 | -
Mannotetraose transport via ABC transporter | ATP [cytosol] + H2O [cytosol] + Mannotetraose [extracellular space] → ADP [cytosol] + H+ [cytosol] + Phosphate [cytosol] + Mannotetraose [cytosol] | several | - | - | -
Melibiose transport via ABC system (import) | ATP [cytosol] + H2O [cytosol] + Melibiose [extracellular space] → ADP [cytosol] + H+ [cytosol] + Melibiose [cytosol] + Phosphate [cytosol] | several | - | WP_018062874.1 and WP_026173964.1 and WP_033409755.1 | -
Magnesium transport in/out via permease (no H+) | Magnesium [extracellular space] → Magnesium [cytosol] | several | - | WP_018062746.1 or WP_018066570.1 | -
Manganese transport via ABC system | ATP [cytosol] + H2O [cytosol] + Mn2+ [extracellular space] → ADP [cytosol] + H+ [cytosol] + Mn2+ [cytosol] + Phosphate [cytosol] | several | 3.6.3.35 | WP_018063416.1 | -
Manganese transport in via proton symport | H+ [extracellular space] + Mn2+ [extracellular space] → H+ [cytosol] + Mn2+ [cytosol] | several | - | WP_018067848.1 | -
Methanesulfonate transport via ABC system | ATP [cytosol] + H2O [cytosol] + Methanesulfonate [extracellular space] → ADP [cytosol] + H+ [cytosol] + Methanesulfonate [cytosol] + Phosphate [cytosol] | several | - | WP_018064455.1 and WP_018065189.1 and WP_018066793.1 | -
NADH: quinone oxidoreductas, NQR-type | 4 H+ [cytosol] + Sodium [cytosol] + NADH [cytosol] + Ubiquinone-8 [cytosol] → NAD+ [cytosol] + Ubiquinol-8 [cytosol] + 3 H+ [periplasm] + Sodium [periplasm] | several | - | WP_018062670.1 and WP_018062671.1 and WP_018062672.1 and WP_018062673.1 and WP_018062674.1 and WP_018062675.1 | -
Ammonia ireversible transport (periplasm) | H+ [periplasm] + Ammonium [periplasm] → H+ [cytosol] + Ammonium [cytosol] | several | - | WP_018064834.1 | -
Nitrite transport in via proton symport, reversible | H+ [extracellular space] + Nitrite [extracellular space] ⇌ H+ [cytosol] + Nitrite [cytosol] | several | - | - | -
O-antigen unit (O5) translocase | H+ [periplasm] + Undecaprenyl diphosphate galactose-rhamnose-mannose-abequose-acetyl [cytosol] → H+ [cytosol] + Undecaprenyl diphosphate galactose-rhamnose-mannose-abequose-acetyl [periplasm] | several | - | - | -
O-antigen unit (O5) translocase | Undecaprenyl diphosphate galactose-rhamnose-mannose-abequose-acetyl [periplasm] → Undecaprenyl diphosphate galactose-rhamnose-mannose-abequose-acetyl [extracellular space] | several | - | - | -
Pdima translocase | Phthiocerol dimycocerosate A (Mtb) [cytosol] → Phthiocerol dimycocerosate A (Mtb) [extracellular space] | several | - | - | -
Phosphate transport via ABC system | ATP [cytosol] + H2O [cytosol] + Phosphate [extracellular space] → ADP [cytosol] + H+ [cytosol] + 2 Phosphate [cytosol] | several | 3.6.3.27 | WP_026173565.1 or WP_079921065.1 | -
Phosphate transport in/out via three Na+ symporter | 3 Sodium [extracellular space] + Phosphate [extracellular space] → 3 Sodium [cytosol] + Phosphate [cytosol] | several | - | WP_018062934.1 | -
L-proline transport via ABC system | ATP [cytosol] + H2O [cytosol] + L-Proline [extracellular space] → ADP [cytosol] + H+ [cytosol] + Phosphate [cytosol] + L-Proline [cytosol] | several | - | (WP_018063884.1 and WP_018065766.1) or (WP_018066015.1 and WP_018066016.1 and WP_018066017.1) | -
D-ribose transport via ABC system | ATP [cytosol] + H2O [cytosol] + D-Ribose [extracellular space] → ADP [cytosol] + H+ [cytosol] + Phosphate [cytosol] + D-Ribose [cytosol] | several | 3.6.3.17 | (WP_018062994.1 and WP_018062995.1 and WP_018063149.1) or (WP_018064762.1 and WP_018064763.1 and WP_026173465.1 and WP_026173466.1) | -
L-rhamnose transport (ATP-dependent) | ATP [cytosol] + H2O [cytosol] + L-Rhamnose [extracellular space] → ADP [cytosol] + H+ [cytosol] + Phosphate [cytosol] + L-Rhamnose [cytosol] | several | - | WP_018063978.1 and WP_018063980.1 and WP_018066843.1 and WP_018067025.1 and WP_079921041.1 | -
Sulfate transport in via proton symport | H+ [extracellular space] + Sulfate [extracellular space] → H+ [cytosol] + Sulfate [cytosol] | several | - | WP_018064195.1 or WP_018067555.1 | -
Sulfur diffusion | Sulfur [extracellular space] ⇌ Sulfur [cytosol] | several | - | none (spontaneous) | -
Sucrose ABC transporter (periplasm) | ATP [cytosol] + H2O [cytosol] + Sucrose [periplasm] → ADP [cytosol] + H+ [cytosol] + Phosphate [cytosol] + Sucrose [cytosol] | several | - | WP_018065163.1 and WP_018065164.1 and WP_018065165.1 and WP_018067150.1 | -
Sulfoacetate transport via ABC system | ATP [cytosol] + H2O [cytosol] + Sulfoacetate [extracellular space] → ADP [cytosol] + H+ [cytosol] + Phosphate [cytosol] + Sulfoacetate [cytosol] | several | - | WP_018064455.1 and WP_018065189.1 and WP_018066793.1 | -
Sulfate transport via ABC system | ATP [cytosol] + H2O [cytosol] + Sulfate [extracellular space] → ADP [cytosol] + H+ [cytosol] + Phosphate [cytosol] + Sulfate [cytosol] | several | 3.6.3.25 | WP_018065006.1 and WP_018065007.1 and WP_018065009.1 and WP_026173510.1 | -
Taurine transport via ABC system | ATP [cytosol] + H2O [cytosol] + Taurine [extracellular space] → ADP [cytosol] + H+ [cytosol] + Phosphate [cytosol] + Taurine [cytosol] | several | 3.6.3.36 | (WP_018064342.1 and WP_018064343.1 and WP_026173397.1) or (WP_018064455.1 and WP_018065189.1 and WP_018066793.1) | -
Thiamine transport via ABC system | ATP [cytosol] + H2O [cytosol] + Thiamin [extracellular space] → ADP [cytosol] + H+ [cytosol] + Phosphate [cytosol] + Thiamin [cytosol] | several | - | WP_018064944.1 and WP_018067482.1 and WP_026173946.1 | -
Trehalose  transport via ABC system | ATP [cytosol] + H2O [cytosol] + Trehalose [extracellular space] → ADP [cytosol] + H+ [cytosol] + Phosphate [cytosol] + Trehalose [cytosol] | several | - | WP_018062994.1 and WP_018062995.1 and WP_018063149.1 | -
Trehalose transport via PEP:Pyr PTS | Phosphoenolpyruvate [cytosol] + Trehalose [extracellular space] → Pyruvate [cytosol] + Alpha,alpha'-Trehalose 6-phosphate [cytosol] | several | 2.7.1.69 | - | -
Thiosulfate transport via ABC system | ATP [cytosol] + H2O [cytosol] + Thiosulfate [extracellular space] → ADP [cytosol] + H+ [cytosol] + Phosphate [cytosol] + Thiosulfate [cytosol] | several | 3.6.3.25 | WP_018065006.1 and WP_018065007.1 and WP_018065009.1 and WP_026173510.1 | -
L-valine transport via ABC system | ATP [cytosol] + H2O [cytosol] + L-Valine [extracellular space] → ADP [cytosol] + H+ [cytosol] + Phosphate [cytosol] + L-Valine [cytosol] | several | - | WP_018063920.1 and WP_018066260.1 and WP_018066992.1 and WP_018066993.1 and WP_051085145.1 | -
Xanthine transport in via proton symport | H+ [extracellular space] + Xanthine [extracellular space] → H+ [cytosol] + Xanthine [cytosol] | several | - | WP_018063005.1 | -
Xylotriose ABC transport | ATP [cytosol] + H2O [cytosol] + Xylotriose [extracellular space] → ADP [cytosol] + H+ [cytosol] + Phosphate [cytosol] + Xylotriose [cytosol] | several | - | - | -
D-xylose transport via ABC system | ATP [cytosol] + H2O [cytosol] + D-Xylose [extracellular space] → ADP [cytosol] + H+ [cytosol] + Phosphate [cytosol] + D-Xylose [cytosol] | several | - | (WP_018062994.1 and WP_018062995.1 and WP_018063149.1) or (WP_018064015.1 and WP_018064280.1 and WP_018064442.1) or (WP_018065407.1 and WP_018065408.1 and WP_018065409.1) or (WP_018063980.1 and WP_018063981.1 and WP_018066249.1 and WP_026173337.1 and WP_051085144.1) | -
Oligo-xylan ABC transport | ATP [cytosol] + H2O [cytosol] + Xylan (4 backbone units, 1 glcur side chain) [extracellular space] → ADP [cytosol] + H+ [cytosol] + Phosphate [cytosol] + Xylan (4 backbone units, 1 glcur side chain) [cytosol] | several | - | WP_018063980.1 and WP_018063981.1 and WP_018066249.1 and WP_026173337.1 and WP_051085144.1 | -
Xylobiose ABC transport | ATP [cytosol] + H2O [cytosol] + Xylobiose [extracellular space] → ADP [cytosol] + H+ [cytosol] + Phosphate [cytosol] + Xylobiose [cytosol] | several | - | - | -
D-xylose transport in via proton symport | H+ [extracellular space] + D-Xylose [extracellular space] → H+ [cytosol] + D-Xylose [cytosol] | several | - | WP_018066014.1 | -
Zinc transport via ABC system | ATP [cytosol] + H2O [cytosol] + Zinc [extracellular space] → ADP [cytosol] + H+ [cytosol] + Phosphate [cytosol] + Zinc [cytosol] | several | 3.6.3.5 | WP_018063416.1 | -

Subsystem: Transport